Organism: Spirodela polyrhiza
Source: MapMan bin assignment (PLAZA 5.0)

Genes assigned to this bin (4):
Spipo22G0030600, Spipo23G0039400, Spipo24G0023800, Spipo2G0017700

MapMan bin: Phytohormone action > ethylene > biosynthesis > regulatory substrate adaptor of CUL3-BTB E3 ubiquitin ligase (ETO)
Identifier: 11.5.1.3
Parent bin: Phytohormone action > ethylene > biosynthesis
